Organism: Lolium perenne
Source: MapMan bin assignment (PLAZA 5.0)

Component (4):
V3.Lp_chr2_0G6212 V3.Lp_chr4_0G29658 V3.Lp_chr4_0G4600 V3.Lp_chr4_0G6382

Component (8):
V3.Lp_chr1_0G12542, V3.Lp_chr1_0G14052, V3.Lp_chr3_0G10912, V3.Lp_chr3_0G18570, V3.Lp_chr4_0G4420, V3.Lp_chr4_0G8528, V3.Lp_chr6_0G4754, V3.Lp_chr7_0.1G11314

MapMan bin: Cytoskeleton organisation > microtubular network > alpha-beta-Tubulin heterodimer
Identifier: 20.1.1
Parent bin: Cytoskeleton organisation > microtubular network
Child terms with annotated genes: Cytoskeleton organisation > microtubular network > alpha-beta-Tubulin heterodimer > component alpha-Tubulin (4); Cytoskeleton organisation > microtubular network > alpha-beta-Tubulin heterodimer > component beta-Tubulin (8)
